Organism: Prauserella rugosa. Proteins placed by automatic annotation (unreviewed entries).

Member: D-alanine--D-alanine ligase (EC 6.3.2.4). Genes: ddl (JD82_04724, A0A660CHC7), ddl (JD82_03555, A0A660CJB0)
  2 D-alanine + ATP = D-alanyl-D-alanine + ADP + phosphate + H(+) [RHEA:11224]
Member: UDP-N-acetylmuramate dehydrogenase (EC 1.3.1.98). Genes: murB (JD82_03895, A0A660CF21)
  UDP-N-acetyl-alpha-D-muramate + NADP(+) = UDP-N-acetyl-3-O-(1-carboxyvinyl)-alpha-D-glucosamine + NADPH + H(+) [RHEA:12248]
Member: glutamate racemase (EC 5.1.1.3). Genes: murI (JD82_04891, A0A660CMS3)
  L-glutamate = D-glutamate [RHEA:12813]
Member: UDP-N-acetylmuramoyl-L-alanine--D-glutamate ligase (EC 6.3.2.9). Genes: murD (JD82_01922, A0A660C9F1)
  UDP-N-acetyl-alpha-D-muramoyl-L-alanine + D-glutamate + ATP = UDP-N-acetyl-alpha-D-muramoyl-L-alanyl-D-glutamate + ADP + phosphate + H(+) [RHEA:16429]
Member: UDP-N-acetylglucosamine 1-carboxyvinyltransferase (EC 2.5.1.7). Genes: murA (JD82_02085, A0A660CEW9)
  phosphoenolpyruvate + UDP-N-acetyl-alpha-D-glucosamine = UDP-N-acetyl-3-O-(1-carboxyvinyl)-alpha-D-glucosamine + phosphate [RHEA:18681]
Member: UDP-N-acetylmuramate--L-alanine ligase (EC 6.3.2.8). Genes: murC (JD82_01919, A0A660CEZ2)
  UDP-N-acetyl-alpha-D-muramate + L-alanine + ATP = UDP-N-acetyl-alpha-D-muramoyl-L-alanine + ADP + phosphate + H(+) [RHEA:23372]
Member: UDP-N-acetylmuramoyl-L-alanyl-D-glutamate--2,6-diaminopimelate ligase (EC 6.3.2.13). Genes: murE (JD82_01925, A0A660CGP2)
  UDP-N-acetyl-alpha-D-muramoyl-L-alanyl-D-glutamate + meso-2,6-diaminopimelate + ATP = UDP-N-acetyl-alpha-D-muramoyl-L-alanyl-gamma-D-glutamyl-meso-2,6-diaminopimelate + ADP + phosphate + H(+) [RHEA:23676]
Member: UDP-N-acetylmuramoyl-tripeptide--D-alanyl-D-alanine ligase (EC 6.3.2.10). Genes: murF (JD82_01924, A0A660CCI4)
  D-alanyl-D-alanine + UDP-N-acetyl-alpha-D-muramoyl-L-alanyl-gamma-D-glutamyl-meso-2,6-diaminopimelate + ATP = UDP-N-acetyl-alpha-D-muramoyl-L-alanyl-gamma-D-glutamyl-meso-2,6-diaminopimeloyl-D-alanyl-D-alanine + ADP + phosphate + H(+) [RHEA:28374]
Member: phospho-N-acetylmuramoyl-pentapeptide-transferase (EC 2.7.8.13). Genes: mraY (JD82_01923, A0A660CEF0)
  UDP-N-acetyl-alpha-D-muramoyl-L-alanyl-gamma-D-glutamyl-meso-2,6-diaminopimeloyl-D-alanyl-D-alanine + di-trans,octa-cis-undecaprenyl phosphate = di-trans,octa-cis-undecaprenyl diphospho-N-acetyl-alpha-D-muramoyl-L-alanyl-D-glutamyl-meso-2,6-diaminopimeloyl-D-alanyl-D-alanine + UMP [RHEA:28386]
Member: undecaprenyldiphospho-muramoylpentapeptide beta-N-acetylglucosaminyltransferase (EC 2.4.1.227). Genes: murG (JD82_01920, A0A660C8Z3)
  di-trans,octa-cis-undecaprenyl diphospho-N-acetyl-alpha-D-muramoyl-L-alanyl-D-glutamyl-meso-2,6-diaminopimeloyl-D-alanyl-D-alanine + UDP-N-acetyl-alpha-D-glucosamine = di-trans,octa-cis-undecaprenyl diphospho-[N-acetyl-alpha-D-glucosaminyl-(1->4)]-N-acetyl-alpha-D-muramoyl-L-alanyl-D-glutamyl-meso-2,6-diaminopimeloyl-D-alanyl-D-alanine + UDP + H(+) [RHEA:31227]
Other members. Genes: JD82_00365 (A0A660C5C0), JD82_03897 (A0A660CHX9), JD82_03201 (A0A660CID4), JD82_03060 (A0A660CJM9)

Pathway: peptidoglycan biosynthesis (cell wall biogenesis) in Prauserella rugosa.
